XMP biosynthesis via salvage pathway in Cohnella thailandensis

Class: Purine metabolism. Proteins placed by automatic annotation (unreviewed entries).

Sub-pathway: XMP from xanthine
Step 1 of 1: xanthine phosphoribosyltransferase (EC 2.4.2.22). Genes: xpt (H7B67_11000, A0A841SWT5), xpt (H7B67_11465, A0A841SX28)
  XMP + diphosphate = xanthine + 5-phospho-alpha-D-ribose 1-diphosphate [RHEA:10800]
